One subsystem of EMBL GEMs Pontibacter lucknowensis DM9, a genome-scale metabolic model of Pontibacter lucknowensis DM9: 21 reactions and 27 genes.
The model file names no subsystems; reactions are grouped by the subsystem or pathway that their identifiers have in BiGG, VMH, KEGG or MetaCyc, so a group may be only a fragment of its pathway.

- Ethanol + NADP+ <=> Acetaldehyde + H+ + NADPH in the cytosol. Alcohol dehydrogenase (ethanol, NADP) (EC 1.1.1.1, 1.1.1.184, 1.1.1.2), encoded by WP_007660619.1 or WP_076420735.1.
- D-Glycerate 2-phosphate <=> H2O + Phosphoenolpyruvate in the cytosol. Enolase (EC 4.2.1.11), encoded by WP_007654254.1.
- ADP + H+ + Phosphoenolpyruvate => ATP + Pyruvate in the cytosol. Pyruvate kinase (EC 2.7.1.40), encoded by WP_076420387.1 or WP_076420389.1 or WP_083674217.1.
- ATP + H2O + Pyruvate => AMP + 2 H+ + Phosphoenolpyruvate + Phosphate in the cytosol. Phosphoenolpyruvate synthase (EC 2.7.9.2), encoded by WP_076422032.1.
- NAD+ + Dihydrolipolprotein => H+ + NADH + Lipoylprotein in the cytosol. Glycine-cleavage complex (EC 1.8.1.4), encoded by WP_076423246.1.
- ATP + D-Glucose => ADP + D-Glucose 6-phosphate + H+ in the cytosol. Hexokinase (D-glucose:ATP) (EC 2.7.1.2), encoded by WP_076422823.1.
- D-Glucose 6-phosphate <=> D-Fructose 6-phosphate in the cytosol. Glucose-6-phosphate isomerase (EC 5.3.1.9), encoded by WP_076421714.1.
- ATP + D-Fructose 6-phosphate => ADP + D-Fructose 1,6-bisphosphate + H+ in the cytosol. Phosphofructokinase (EC 2.7.1.11), encoded by WP_007653772.1 or WP_076421717.1.
- D-Fructose 1,6-bisphosphate <=> Dihydroxyacetone phosphate + Glyceraldehyde 3-phosphate in the cytosol. Fructose-bisphosphate aldolase (EC 4.1.2.13), encoded by WP_007656399.1 or WP_007657144.1.
- Dihydroxyacetone phosphate <=> Glyceraldehyde 3-phosphate in the cytosol. Triose-phosphate isomerase (EC 5.3.1.1), encoded by WP_007654840.1 or WP_007655598.1.
- Glyceraldehyde 3-phosphate + NAD+ + Phosphate <=> 3-Phospho-D-glyceroyl phosphate + H+ + NADH in the cytosol. Glyceraldehyde-3-phosphate dehydrogenase (EC 1.2.1.59), encoded by WP_076421614.1.
- 3-Phospho-D-glyceroyl phosphate + H+ + NADPH => Glyceraldehyde 3-phosphate + NADP+ + Phosphate in the cytosol. Glyceraldehyde-3-phosphate dehydrogenase (NAD(P)+) (phosphorylating) (EC 1.2.1.59), encoded by WP_076421614.1.
- 3-Phospho-D-glycerate + ATP <=> 3-Phospho-D-glyceroyl phosphate + ADP in the cytosol. Phosphoglycerate kinase (EC 2.7.2.3), encoded by WP_007654840.1.
- D-Fructose 1,6-bisphosphate + H2O => D-Fructose 6-phosphate + Phosphate in the cytosol. Fructose-bisphosphatase (EC 3.1.3.11), encoded by WP_007655100.1.
- GTP + Oxaloacetate => CO2 + GDP + Phosphoenolpyruvate in the cytosol. PEPCK re (EC 4.1.1.32), encoded by WP_076421916.1.
- D-Glycerate 2-phosphate <=> 3-Phospho-D-glycerate in the cytosol. Phosphoglycerate mutase (EC 5.4.2.12), encoded by WP_007659329.1 or WP_076421355.1 or WP_076423018.1.
- Glycogen => Branching glycogen in the cytosol. 1,4-alpha-glucan branching enzyme (glycogen -> bglycogen) (EC 2.4.1.18), encoded by WP_076422427.1.
- Branching glycogen => Glycogen in the cytosol. Glycogen debranching enzyme (bglycogen -> glycogen) (EC 2.4.1.18), encoded by WP_076422359.1.
- Glycogen + Phosphate => D-Glucose 1-phosphate in the cytosol. Glycogen phosphorylase, encoded by WP_076422427.1 or WP_076423211.1.
- ATP + D-Glucose 1-phosphate + H+ => ADPglucose + Diphosphate in the cytosol. Glucose-1-phosphate adenylyltransferase (EC 2.7.7.27), no gene assigned.
- ADPglucose => ADP + Glycogen + H+ in the cytosol. Glycogen synthase (ADPGlc) (EC 2.4.1.21), encoded by WP_007653200.1 or WP_076421293.1.

Genes: WP_007660619.1, WP_076420735.1, WP_007654254.1, WP_007656399.1, WP_007657144.1, WP_007655100.1, WP_076421614.1, WP_076423246.1, WP_076422427.1, WP_076423211.1, WP_007653200.1, WP_076421293.1, WP_076422359.1, WP_076422823.1, WP_076421916.1, WP_007653772.1, WP_076421717.1, WP_076421714.1, WP_007654840.1, WP_007659329.1, WP_076421355.1, WP_076423018.1, WP_076422032.1, WP_076420387.1, WP_076420389.1, WP_083674217.1, WP_007655598.1

Subsystem: Glycolysis / Gluconeogenesis